Organism: Jiella pacifica. Proteins placed by automatic annotation (unreviewed entries).

Member: tRNA (guanine(46)-N(7))-methyltransferase (EC 2.1.1.33). Genes: trmB (GTK09_09135, A0A6N9T0G0)
  guanosine(46) in tRNA + S-adenosyl-L-methionine = N(7)-methylguanosine(46) in tRNA + S-adenosyl-L-homocysteine [RHEA:42708]

Pathway: N(7)-methylguanine-tRNA biosynthesis (trna modification) in Jiella pacifica.
